Solute transport > carrier-mediated transport > DMT superfamily > NST-TPT group > nucleotide sugar transporter (CSTLP)
Spirodela polyrhiza, MapMan bin assignment (MapMan store resource 545)

Identifier: 24.2.1.1.7
Parent bin: Solute transport > carrier-mediated transport > DMT superfamily > NST-TPT group

Genes assigned to this bin (2):
- spipo13g0031500
- spipo14g0034000
